Pathway: Glyoxylate and dicarboxylate metabolism - Dactylosporangium sp. AC04546
KEGG pathway dact00630
Organism: Dactylosporangium sp. AC04546 (Prokaryotes > Bacteria > Actinomycetota > Dactylosporangium)
Genes are placed on KEGG's reference pathway by orthology. The organism may not use every step.
Only part of this genome's gene assignments is listed here.
Class: Metabolism > Carbohydrate metabolism

[Glyoxylate cycle (module M00012, complete in this genome)]
(1) Acetyl-CoA + Oxaloacetate <=> Citrate. Reaction R00351.
(2) Citrate <=> cis-Aconitate. Citrate <=> cis-Aconitate + H2O (R01325, EC 4.2.1.3). Catalysed by aconitate hydratase A / 2-methylisocitrate dehydratase: acnA (KZZ52_09710), acnA (KZZ52_43050).
(3) cis-Aconitate <=> Isocitrate. Isocitrate <=> cis-Aconitate + H2O (R01900, EC 4.2.1.3). Catalysed by aconitate hydratase A / 2-methylisocitrate dehydratase: acnA.
(4) Isocitrate => Glyoxylate. Isocitrate <=> Succinate + Glyoxylate (R00479, EC 4.1.3.1). Catalysed by isocitrate/methylisocitrate lyase: aceA (KZZ52_37345).
(5) Acetyl-CoA + Glyoxylate <=> (S)-Malate. (S)-Malate + CoA <=> Acetyl-CoA + H2O + Glyoxylate (R00472, EC 2.3.3.9). Catalysed by malate synthase: aceB (KZZ52_11165), aceB (KZZ52_36780), aceB (KZZ52_37350).
(6) (S)-Malate <=> Oxaloacetate. Reaction R00342.

[Further reactions]
Acetyl-CoA => Acetoacetyl-CoA. 2 Acetyl-CoA <=> CoA + Acetoacetyl-CoA (R00238, EC 2.3.1.9). Catalysed by acetyl-CoA C-acetyltransferase: KZZ52_06840, KZZ52_14060, KZZ52_16100, KZZ52_26290, KZZ52_29595.
(2S)-Ethylmalonyl-CoA <=> (2R)-Ethylmalonyl-CoA (R09979, EC 5.1.99.1). Catalysed by methylmalonyl-CoA/ethylmalonyl-CoA epimerase: mce (KZZ52_06835).
(S)-Methylmalonyl-CoA => (R)-Methylmalonyl-CoA. (R)-Methylmalonyl-CoA <=> (S)-Methylmalonyl-CoA (R02765, EC 5.1.99.1). Catalysed by methylmalonyl-CoA/ethylmalonyl-CoA epimerase: mce.
Glycolate + Oxygen <=> Glyoxylate + Hydrogen peroxide (R00475, EC 1.1.3.15). Catalysed by glycolate dehydrogenase FAD-linked subunit: KZZ52_16175; glycolate dehydrogenase FAD-binding subunit: KZZ52_58570; glycolate dehydrogenase iron-sulfur subunit: KZZ52_11150.
Hydrogen peroxide => Oxygen. 2 Hydrogen peroxide <=> Oxygen + 2 H2O (R00009, EC 1.11.1.6). Catalysed by catalase: KZZ52_25465.
Glycine => Ammonia. Glycine + Tetrahydrofolate + NAD+ <=> 5,10-Methylenetetrahydrofolate + Ammonia + CO2 + NADH + H+ (R01221, EC 1.4.1.27). Catalysed by glycine cleavage system P protein (glycine dehydrogenase): gcvP (KZZ52_40400); dihydrolipoyl dehydrogenase: lpdA (KZZ52_50840), lpdA (KZZ52_51265); glycine cleavage system T protein (aminomethyltransferase): gcvT (KZZ52_51250); glycine cleavage system H protein: gcvH (KZZ52_40445).
Mesaconate => 2-Methylfumaryl-CoA. Succinyl-CoA + Mesaconate <=> Succinate + 2-Methylfumaryl-CoA (R10904, EC 2.8.3.26). Catalysed by succinyl-CoA:mesaconate CoA transferase: KZZ52_44070.
Oxalate => Formate. Oxalate <=> Formate + CO2 (R00522, EC 4.1.1.2). Catalysed by oxalate decarboxylase: KZZ52_38940.
Formate <=> CO2. Formate + NAD+ <=> H+ + CO2 + NADH (R00519, EC 1.17.1.9). Catalysed by formate dehydrogenase major subunit: fdh (KZZ52_38815); formate dehydrogenase iron-sulfur subunit: KZZ52_38820.
Glycolate => Glyoxylate. Glycolate + Acceptor <=> Glyoxylate + Reduced acceptor (R00476, EC 1.1.99.14). Catalysed by glycolate dehydrogenase FAD-linked subunit: KZZ52_16175; glycolate dehydrogenase FAD-binding subunit: KZZ52_58570; glycolate dehydrogenase iron-sulfur subunit: KZZ52_11150.
Acetate => Acetyl-CoA. ATP + Acetate + CoA <=> AMP + Diphosphate + Acetyl-CoA (R00235, EC 6.2.1.1). Catalysed by acetyl-CoA synthetase: acs (KZZ52_01170).

[Modules complete in this genome]
Glyoxylate cycle (M00012)
Glycine cleavage system (M00621)
